Organism: Physcomitrium patens
Source: MapMan bin assignment (MapMan store resource 542)

Genes assigned to this bin (2):
- pp3c8_1270v3.1
- pp3c3_37370v3.1

MapMan bin: Cell division > cell cycle organisation > chromosome segregation > kinetochore proteins > NDC80 outer kinetochore complex > component SPC25
Identifier: 13.2.3.3.2.3
Parent bin: Cell division > cell cycle organisation > chromosome segregation > kinetochore proteins > NDC80 outer kinetochore complex
